A KEGG organism pathway
Organism: Pseudomonas entomophila (Prokaryotes > Bacteria > other Gammaproteobacteria > Pseudomonas)
The steps and any description are KEGG's general ones. This genome's genes are matched to them by orthology.

## Reaction sequence 1
1) Oxaloacetate => Phosphoenolpyruvate. ATP + Oxaloacetate <=> ADP + Phosphoenolpyruvate + CO2 (R00341, EC 4.1.1.49). Catalysed by phosphoenolpyruvate carboxykinase (ATP): pck (PSEEN0234).
2) Phosphoenolpyruvate <=> 2-Phospho-D-glycerate. 2-Phospho-D-glycerate <=> Phosphoenolpyruvate + H2O (R00658, EC 4.2.1.11). Catalysed by enolase 1/2/3: eno (PSEEN4200).
3) 2-Phospho-D-glycerate <=> 3-Phospho-D-glycerate (R01518, EC 5.4.2.12). Catalysed by 2,3-bisphosphoglycerate-independent phosphoglycerate mutase: gpmA (PSEEN0380).
4) 3-Phospho-D-glycerate <=> 3-Phospho-D-glyceroyl phosphate. ATP + 3-Phospho-D-glycerate <=> ADP + 3-Phospho-D-glyceroyl phosphate (R01512, EC 2.7.2.3). Catalysed by phosphoglycerate kinase: pgk (PSEEN5022).
5) 3-Phospho-D-glyceroyl phosphate <=> D-Glyceraldehyde 3-phosphate. D-Glyceraldehyde 3-phosphate + Orthophosphate + NAD+ <=> 3-Phospho-D-glyceroyl phosphate + NADH + H+ (R01061, EC 1.2.1.12). Catalysed by glyceraldehyde 3-phosphate dehydrogenase (phosphorylating): gap-2 (PSEEN3714), gap-1 (PSEEN4418).
6) D-Glyceraldehyde 3-phosphate <=> Glycerone phosphate (R01015, EC 5.3.1.1). Catalysed by triosephosphate isomerase (TIM): tpiA (PSEEN0790).
7) Glycerone phosphate + D-Glyceraldehyde 3-phosphate <=> D-Fructose 1,6-bisphosphate. D-Fructose 1,6-bisphosphate <=> Glycerone phosphate + D-Glyceraldehyde 3-phosphate (R01068, EC 4.1.2.13). Catalysed by fructose-bisphosphate aldolase, class II: fda (PSEEN5019).
8) D-Fructose 1,6-bisphosphate => D-Fructose 6-phosphate. D-Fructose 1,6-bisphosphate + H2O <=> D-Fructose 6-phosphate + Orthophosphate (R00762, EC 3.1.3.11). Catalysed by fructose-1,6-bisphosphatase I: fbp (PSEEN5106).

## Reaction sequence 2
1) Pyruvate + Thiamin diphosphate => 2-(alpha-Hydroxyethyl)thiamine diphosphate. Pyruvate + Thiamin diphosphate <=> 2-(alpha-Hydroxyethyl)thiamine diphosphate + CO2 (R00014, EC 1.2.4.1). Catalysed by pyruvate dehydrogenase E1 component: mdeB (PSEEN4514), aceE (PSEEN5145).
2) 2-(alpha-Hydroxyethyl)thiamine diphosphate + Enzyme N6-(lipoyl)lysine <=> [Dihydrolipoyllysine-residue acetyltransferase] S-acetyldihydrolipoyllysine + Thiamin diphosphate (R03270, EC 1.2.4.1). Catalysed by pyruvate dehydrogenase E1 component: mdeB, aceE.
3) [Dihydrolipoyllysine-residue acetyltransferase] S-acetyldihydrolipoyllysine <=> Acetyl-CoA + Enzyme N6-(dihydrolipoyl)lysine. Acetyl-CoA + Enzyme N6-(dihydrolipoyl)lysine <=> CoA + [Dihydrolipoyllysine-residue acetyltransferase] S-acetyldihydrolipoyllysine (R02569, EC 2.3.1.12). Catalysed by pyruvate dehydrogenase E2 component (dihydrolipoyllysine-residue acetyltransferase): aceF (PSEEN5146).
- Alternative to steps 1-3: Pyruvate => Acetyl-CoA. Pyruvate + CoA + NAD+ <=> Acetyl-CoA + CO2 + NADH + H+ (R00209, EC 1.2.1.104). Catalysed by pyruvate dehydrogenase E1 component: mdeB, aceE; dihydrolipoyl dehydrogenase: lpd (PSEEN3638), lpdV (PSEEN3856), lpd3 (PSEEN5519); pyruvate dehydrogenase E2 component (dihydrolipoyllysine-residue acetyltransferase): aceF.
4) Enzyme N6-(dihydrolipoyl)lysine <=> Enzyme N6-(lipoyl)lysine. Enzyme N6-(dihydrolipoyl)lysine + NAD+ <=> Enzyme N6-(lipoyl)lysine + NADH + H+ (R07618, EC 1.8.1.4). Catalysed by dihydrolipoyl dehydrogenase: lpd, lpdV, lpd3.

## Reaction sequence 3 (genes listed for only part of it)
1) alpha-D-Glucose => alpha-D-Glucose 6-phosphate. ATP + alpha-D-Glucose <=> ADP + alpha-D-Glucose 6-phosphate (R01786, EC 2.7.1.2). Catalysed by glucokinase: glk (PSEEN4416).
2) alpha-D-Glucose 6-phosphate <=> D-Fructose 6-phosphate (R13199, EC 5.3.1.9). Catalysed by glucose-6-phosphate isomerase: pgi (PSEEN4737).
3) D-Fructose 6-phosphate => D-Fructose 1,6-bisphosphate. Reaction R00756 or R05805. No gene is listed for this step.
4) D-Fructose 1,6-bisphosphate <=> Glycerone phosphate + D-Glyceraldehyde 3-phosphate. Reaction R01068 (fda), as in step 7 of reaction sequence 1.
5) Glycerone phosphate <=> D-Glyceraldehyde 3-phosphate. Reaction R01015 (tpiA), as in step 6 of reaction sequence 1.
6) D-Glyceraldehyde 3-phosphate <=> 3-Phospho-D-glyceroyl phosphate. Reaction R01061 (gap-2, gap-1), as in step 5 of reaction sequence 1.
7) 3-Phospho-D-glyceroyl phosphate <=> 3-Phospho-D-glycerate. Reaction R01512 (pgk), as in step 4 of reaction sequence 1.
8) 3-Phospho-D-glycerate <=> 2-Phospho-D-glycerate. Reaction R01518 (gpmA), as in step 3 of reaction sequence 1.
9) 2-Phospho-D-glycerate <=> Phosphoenolpyruvate. Reaction R00658 (eno), as in step 2 of reaction sequence 1.
10) Phosphoenolpyruvate => Pyruvate. ATP + Pyruvate <=> ADP + Phosphoenolpyruvate (R00200, EC 2.7.1.40). Catalysed by pyruvate kinase: pykA (PSEEN1147), pykF (PSEEN1668).

## Further reactions
- beta-D-Glucose => beta-D-Glucose 6-phosphate. ATP + beta-D-Glucose <=> ADP + beta-D-Glucose 6-phosphate (R01600, EC 2.7.1.2). Catalysed by glucokinase: glk.
- alpha-D-Glucose 6-phosphate <=> beta-D-Glucose 6-phosphate (R02739, EC 5.1.3.15, 5.3.1.9). Catalysed by glucose-6-phosphate 1-epimerase: PSEEN5476; glucose-6-phosphate isomerase: pgi.
- alpha-D-Glucose 6-phosphate <=> beta-D-Fructose 6-phosphate (R02740, EC 5.3.1.9). Catalysed by glucose-6-phosphate isomerase: pgi.
- D-Glyceraldehyde 3-phosphate => 3-Phospho-D-glycerate. D-Glyceraldehyde 3-phosphate + NADP+ + H2O <=> 3-Phospho-D-glycerate + NADPH + H+ (R01058, EC 1.2.1.9). Catalysed by glyceraldehyde-3-phosphate dehydrogenase (NADP+): PSEEN2956.
- Pyruvate <=> Phosphoenolpyruvate. ATP + Pyruvate + H2O <=> AMP + Phosphoenolpyruvate + Orthophosphate (R00199, EC 2.7.9.2). Catalysed by pyruvate, water dikinase: ppsA (PSEEN1742).
- Acetate => Acetyl-CoA. ATP + Acetate + CoA <=> AMP + Diphosphate + Acetyl-CoA (R00235, EC 6.2.1.1). Catalysed by acetyl-CoA synthetase: fadDx (PSEEN3549), acs-1 (PSEEN3888), acs-2 (PSEEN4738).
- Acetaldehyde <=> Acetate. Acetaldehyde + NAD+ + H2O <=> Acetate + NADH + H+ (R00710, EC 1.2.1.3). Catalysed by aldehyde dehydrogenase (NAD+): PSEEN2586.
- Acetaldehyde <=> Acetate. Acetaldehyde + NADP+ + H2O <=> Acetate + NADPH + H+ (R00711, EC 1.2.1.-). Catalysed by aldehyde dehydrogenase: aldB (PSEEN0634).
- Ethanol <=> Acetaldehyde. Ethanol + NADP+ <=> Acetaldehyde + NADPH + H+ (R00746, EC 1.1.1.2). Catalysed by alcohol/geraniol dehydrogenase (NADP+): PSEEN2684.
- Ethanol <=> Acetaldehyde. Ethanol + NAD+ <=> Acetaldehyde + NADH + H+ (R00754, EC 1.1.1.1). Catalysed by S-(hydroxymethyl)glutathione dehydrogenase / alcohol dehydrogenase: adhC-1 (PSEEN2613), adhC-2 (PSEEN4196); alcohol dehydrogenase: adhB (PSEEN2959).
- D-Glucose 1-phosphate <=> alpha-D-Glucose 6-phosphate (R00959, EC 5.4.2.2). Catalysed by phosphoglucomutase: pgm (PSEEN2645); phosphomannomutase / phosphoglucomutase: algC (PSEEN5434).
- Ethanol => Acetaldehyde. Ethanol + Ubiquinone <=> Acetaldehyde + Ubiquinol (R09479, EC 1.1.5.5). Catalysed by alcohol dehydrogenase (quinone), cytochrome c subunit: PSEEN2170.

This pathway is Glycolysis / Gluconeogenesis - Pseudomonas entomophila.
KEGG pathway pen00010
Class: Metabolism > Carbohydrate metabolism

## Modules complete in this genome
- Glycolysis, core module involving three-carbon compounds (M00002)
- Gluconeogenesis, oxaloacetate => fructose-6P (M00003)
- Pyruvate oxidation, pyruvate => acetyl-CoA (M00307)
